One subsystem of EMBL GEMs Lactobacillus alimentarius DSM 20249, a genome-scale metabolic model of Lactobacillus alimentarius DSM 20249: 5 reactions and 2 genes.
The model file names no subsystems; reactions are grouped by the subsystem or pathway that their identifiers have in BiGG, VMH, KEGG or MetaCyc, so a group may be only a fragment of its pathway.

1. Catechol 1,2-dioxygenase;, EC 1.13.11.1
   O2 + Catechol => 2 H+ + Cis,cis-Muconate  (cytosol)

2. Muconate cycloisomerase, EC 5.5.1.1
   H+ + Cis,cis-Muconate <=> Mucolactone  (cytosol)
   Genes: WP_083477960.1

3. Mucolactone isomerase, EC 5.3.3.4
   Mucolactone <=> 5-Oxo-4,5-dihydrofuran-2-acetate  (cytosol)

4. 3-oxoadipate enol-lactone hydrolase, EC 3.1.1.24
   H2O + 5-Oxo-4,5-dihydrofuran-2-acetate => H+ + 3-Oxoadipate  (cytosol)
   Genes: WP_057736917.1

5. 3-oxoadipate CoA-transferase, EC 2.8.3.6
   Succinyl-CoA + 3-Oxoadipate => 3-Oxoadipyl-CoA + Succinate  (cytosol)

Genes: WP_083477960.1, WP_057736917.1

Subsystem: Aromatic Compounds Degradation, B Ketoadipate pathway